Organism: Pseudonocardia asaccharolytica DSM 44247 = NBRC 16224. Proteins placed by automatic annotation (unreviewed entries).

Sub-pathway: (S)-tetrahydrodipicolinate from L-aspartate
Step 1 of 4: aspartate kinase (EC 2.7.2.4). Genes: PA7_30100 (A0A511D3T4)
  L-aspartate + ATP = 4-phospho-L-aspartate + ADP [RHEA:23776]
Step 3 of 4: 4-hydroxy-tetrahydrodipicolinate synthase (EC 4.3.3.7). Genes: dapA (PA7_06530, A0A511CW63)
  L-aspartate 4-semialdehyde + pyruvate = (2S,4S)-4-hydroxy-2,3,4,5-tetrahydrodipicolinate + H2O + H(+) [RHEA:34171]
Step 4 of 4: 4-hydroxy-tetrahydrodipicolinate reductase (EC 1.17.1.8). Genes: dapB (PA7_41890, A0A511D6F3)
  (S)-2,3,4,5-tetrahydrodipicolinate + NADP(+) + H2O = (2S,4S)-4-hydroxy-2,3,4,5-tetrahydrodipicolinate + NADPH + H(+) [RHEA:35331]
  (S)-2,3,4,5-tetrahydrodipicolinate + NAD(+) + H2O = (2S,4S)-4-hydroxy-2,3,4,5-tetrahydrodipicolinate + NADH + H(+) [RHEA:35323]

Sub-pathway: LL-2,6-diaminopimelate from (S)-tetrahydrodipicolinate (succinylase route)
Step 1 of 3: 2,3,4,5-tetrahydropyridine-2,6-dicarboxylate N-succinyltransferase (EC 2.3.1.117). Genes: dapD (PA7_24100, A0A511D221)
  (S)-2,3,4,5-tetrahydrodipicolinate + succinyl-CoA + H2O = (S)-2-succinylamino-6-oxoheptanedioate + CoA [RHEA:17325]

Sub-pathway: DL-2,6-diaminopimelate from LL-2,6-diaminopimelate
Step 1 of 1: diaminopimelate epimerase (EC 5.1.1.7). Genes: dapF (PA7_28410, A0A511D5Y6)
  (2S,6S)-2,6-diaminopimelate = meso-2,6-diaminopimelate [RHEA:15393]

Sub-pathway: L-lysine from DL-2,6-diaminopimelate
Step 1 of 1: diaminopimelate decarboxylase (EC 4.1.1.20). Genes: lysA (PA7_27630, A0A511D2B7)
  meso-2,6-diaminopimelate + H(+) = L-lysine + CO2 [RHEA:15101]

Pathway: L-lysine biosynthesis via DAP pathway (amino-acid biosynthesis) in Pseudonocardia asaccharolytica DSM 44247 = NBRC 16224.
